Organism: Halomonas ventosae. Proteins placed by automatic annotation (unreviewed entries).

Member: glutathione gamma-glutamate hydrolase (EC 3.4.19.13); gamma-glutamyltransferase (EC 2.3.2.2). Genes: DFO68_106159 (A0A4R6HMD1)
  an S-substituted glutathione + H2O = an S-substituted L-cysteinylglycine + L-glutamate [RHEA:59468]
  an N-terminal (5-L-glutamyl)-[peptide] + an alpha-amino acid = 5-L-glutamyl amino acid + an N-terminal L-alpha-aminoacyl-[peptide] [RHEA:23904]
  glutathione + H2O = L-cysteinylglycine + L-glutamate [RHEA:28807]
Member: glutathione gamma-glutamate hydrolase (EC 3.4.19.13); gamma-glutamyltransferase (EC 2.3.2.2). Genes: BCL64_11634 (A0A2T0VEZ2)
  an S-substituted glutathione + H2O = an S-substituted L-cysteinylglycine + L-glutamate [RHEA:59468]
  glutathione + H2O = L-cysteinylglycine + L-glutamate [RHEA:28807]
  an N-terminal (5-L-glutamyl)-[peptide] + an alpha-amino acid = 5-L-glutamyl amino acid + an N-terminal L-alpha-aminoacyl-[peptide] [RHEA:23904]

Pathway: glutathione metabolism (sulfur metabolism) in Halomonas ventosae.
